FMN biosynthesis in Gelidibacter sediminis

Class: Cofactor biosynthesis. Proteins placed by automatic annotation (unreviewed entries).

Sub-pathway: FMN from riboflavin (ATP route)
Step 1 of 1: riboflavin kinase (EC 2.7.1.26); FAD synthase (EC 2.7.7.2). Genes: BXY82_0694 (A0A4R7Q6T2)
  riboflavin + ATP = FMN + ADP + H(+) [RHEA:14357]
  FMN + ATP + H(+) = FAD + diphosphate [RHEA:17237]
